# Glycine, serine and threonine metabolism - Streptococcus intermedius JTH08
KEGG pathway sie00260
Organism: Streptococcus intermedius JTH08 (Prokaryotes > Bacteria > Bacilli > Streptococcus)
Derived from the reference map by orthology, which does not show that the pathway is active here.
Class: Metabolism > Amino acid metabolism

Serine is derived from 3-phospho-D-glycerate, an intermediate of glycolysis, and glycine is derived from serine. Threonine is an essential amino acid, which animals cannot synthesize. In bacteria and plants, threonine is derived from aspartate.

Threonine biosynthesis, aspartate => homoserine => threonine (module M00018, complete in this genome):
1) L-Aspartate => 4-Phospho-L-aspartate. ATP + L-Aspartate <=> ADP + 4-Phospho-L-aspartate (R00480, EC 2.7.2.4). Catalysed by aspartate kinase: lysC (SCIM_0270).
2) 4-Phospho-L-aspartate => L-Aspartate 4-semialdehyde. L-Aspartate 4-semialdehyde + Orthophosphate + NADP+ <=> 4-Phospho-L-aspartate + NADPH + H+ (R02291, EC 1.2.1.11). Catalysed by aspartate-semialdehyde dehydrogenase: asd (SCIM_0972).
3) L-Aspartate 4-semialdehyde <=> L-Homoserine. L-Homoserine + NAD+ <=> L-Aspartate 4-semialdehyde + NADH + H+ (R01773, EC 1.1.1.3). Catalysed by homoserine dehydrogenase: thrA (SCIM_0945). Alternatively: L-Homoserine + NADP+ <=> L-Aspartate 4-semialdehyde + NADPH + H+ (R01775, EC 1.1.1.3). Catalysed by homoserine dehydrogenase: thrA.
4) L-Homoserine => O-Phospho-L-homoserine. ATP + L-Homoserine <=> ADP + O-Phospho-L-homoserine (R01771, EC 2.7.1.39). Catalysed by homoserine kinase: thrB (SCIM_0944).
5) O-Phospho-L-homoserine => L-Threonine. O-Phospho-L-homoserine + H2O <=> L-Threonine + Orthophosphate (R01466, EC 4.2.3.1). Catalysed by threonine synthase: thrC (SCIM_0085).

Further reactions:
Glycine <=> L-Serine. 5,10-Methylenetetrahydrofolate + Glycine + H2O <=> Tetrahydrofolate + L-Serine (R00945, EC 2.1.2.1). Catalysed by glycine hydroxymethyltransferase: glyA (SCIM_0861).
L-Serine => Pyruvate. L-Serine <=> Pyruvate + Ammonia (R00220, EC 4.3.1.17). Catalysed by L-serine dehydratase: sdaB (SCIM_1683), sdaA (SCIM_1684).
O-Phospho-L-serine => L-Serine. O-Phospho-L-serine + H2O <=> L-Serine + Orthophosphate (R00582, EC 3.1.3.3). Catalysed by phosphoserine phosphatase: serB (SCIM_0996).
L-Allothreonine => L-2-Amino-3-oxobutanoic acid. L-Allothreonine + NADP+ <=> L-2-Amino-3-oxobutanoic acid + NADPH + H+ (R10851, EC 1.1.1.381). Catalysed by 3-hydroxy acid dehydrogenase / malonic semialdehyde reductase: SCIM_1245.
D-Glycerate => 2-Phospho-D-glycerate. D-Glycerate + ATP <=> 2-Phospho-D-glycerate + ADP (R08572, EC 2.7.1.165). Catalysed by glycerate 2-kinase: grk (SCIM_0995).
2-Phospho-D-glycerate <=> 3-Phospho-D-glycerate (R01518, EC 5.4.2.11). Catalysed by 2,3-bisphosphoglycerate-dependent phosphoglycerate mutase: gpmA (SCIM_1166), SCIM_1563.

Compounds on the reference map, across all species:
CO2; Ammonia; Pyruvate; Glycine; Glyoxylate; L-Aspartate; L-Serine; L-Tryptophan; L-Cysteine; Tetrahydrofolate; 2-Oxobutanoate; Choline; 5,10-Methylenetetrahydrofolate; Hydroxypyruvate; L-Threonine; 3-Phospho-D-glycerate; Sarcosine; D-Glycerate; L-Homoserine; Creatine; 5-Aminolevulinate; L-Aspartate 4-semialdehyde; Methylglyoxal; Betaine aldehyde; Guanidinoacetate; 2-Phospho-D-glycerate; Betaine; D-Serine; 1,3-Diaminopropane; O-Phospho-L-serine; N,N-Dimethylglycine; O-Phospho-L-homoserine; [Protein]-S8-aminomethyldihydrolipoyllysine; Aminoacetone; Lipoylprotein; L-Cystathionine; Phosphatidylserine; Dihydrolipoylprotein; 4-Phospho-L-aspartate; (R)-1-Aminopropan-2-ol; 3-Phosphonooxypyruvate; L-2,4-Diaminobutanoate; L-2-Amino-3-oxobutanoic acid; L-Allothreonine; Ectoine; N(gamma)-Acetyldiaminobutyrate; 5-Hydroxyectoine; N(alpha)-Acetyl-L-2,4-diaminobutyrate

Modules complete in this genome:
Threonine biosynthesis, aspartate => homoserine => threonine (M00018)

Related pathways:
Glycolysis / Gluconeogenesis; Citrate cycle (TCA cycle); Purine metabolism; Alanine, aspartate and glutamate metabolism; Cysteine and methionine metabolism; Valine, leucine and isoleucine biosynthesis; Lysine biosynthesis; Cyanoamino acid metabolism; D-Amino acid metabolism; Glycerophospholipid metabolism; Sphingolipid metabolism; Pyruvate metabolism; Glyoxylate and dicarboxylate metabolism; Propanoate metabolism; Methane metabolism; Porphyrin metabolism; Sulfur metabolism
